L-phenylalanine biosynthesis in Lupinus angustifolius

Class: Amino-acid biosynthesis. Proteins placed by automatic annotation (unreviewed entries).

Sub-pathway: L-phenylalanine from L-arogenate
Step 1 of 1: arogenate dehydratase (EC 4.2.1.91). Genes: TanjilG_16270 (A0A1J7I863), TanjilG_26405 (A0A4P1R2R4), TanjilG_03193 (A0A4P1RCZ5), TanjilG_04341 (A0A4P1RPV0)
  L-arogenate + H(+) = L-phenylalanine + CO2 + H2O [RHEA:12536]

Sub-pathway: phenylpyruvate from prephenate
Step 1 of 1: prephenate dehydratase (EC 4.2.1.51); arogenate dehydratase (EC 4.2.1.91). Genes: TanjilG_23573 (A0A4P1R9K1)
  prephenate + H(+) = 3-phenylpyruvate + CO2 + H2O [RHEA:21648]
  L-arogenate + H(+) = L-phenylalanine + CO2 + H2O [RHEA:12536]
